Organism: Vaccinium macrocarpon
Source: MapMan bin assignment (PLAZA 5.0)

Genes assigned to this bin (1):
- vmacro10156

MapMan bin: Protein biosynthesis > ribosome biogenesis > large ribosomal subunit (LSU) > LSU proteome > component RPP1
Identifier: 17.1.2.1.46
Parent bin: Protein biosynthesis > ribosome biogenesis > large ribosomal subunit (LSU) > LSU proteome
